Glycine cleavage in Vibrio anguillarum M3

Genome GCF_000462975.1 (Gammaproteobacteria); 5 of 5 orthologous groups present.

- GcvP1, Glycine cleavage system protein P (pyridoxal-binding), N-terminal domain (COG0403; EC 1.4.4.2): N175_RS17625 (WP_019281004.1, 959 aa)
  N(6)-[(R)-lipoyl]-L-lysyl-[glycine-cleavage complex H protein] + glycine + H(+) = N(6)-[(R)-S(8)-aminomethyldihydrolipoyl]-L-lysyl-[glycine-cleavage complex H protein] + CO2
- GcvP2, Glycine cleavage system protein P (pyridoxal-binding), C-terminal domain (COG1003; EC 1.4.4.2): N175_RS17625 (WP_019281004.1, 959 aa)
  N(6)-[(R)-lipoyl]-L-lysyl-[glycine-cleavage complex H protein] + glycine + H(+) = N(6)-[(R)-S(8)-aminomethyldihydrolipoyl]-L-lysyl-[glycine-cleavage complex H protein] + CO2
- GcvT, Glycine cleavage system protein T (aminomethyltransferase) (COG0404; EC 2.1.2.10): N175_RS17645 (WP_171817109.1, 377 aa)
  N(6)-[(R)-S(8)-aminomethyldihydrolipoyl]-L-lysyl-[protein] + (6S)-5,6,7,8-tetrahydrofolate = N(6)-[(R)-dihydrolipoyl]-L-lysyl-[protein] + (6R)-5,10-methylene-5,6,7,8-tetrahydrofolate + NH4(+)
- GcvH, Glycine cleavage system protein H (lipoate-binding) (COG0509): N175_RS17630 (WP_013868476.1, 126 aa)
- Lpd, Dihydrolipoyl dehydrogenase (COG1249; EC 1.8.1.4): N175_RS01675 (WP_029189984.1, 450 aa), N175_RS02690 (WP_029190041.1, 489 aa), N175_RS12300 (WP_013857673.1, 475 aa)
  N(6)-[(R)-dihydrolipoyl]-L-lysyl-[protein] + NAD(+) = N(6)-[(R)-lipoyl]-L-lysyl-[protein] + NADH + H(+)
